One subsystem of Kluyveromyces_marxianus (Yeast-Species-GEMs, models), a genome-scale metabolic model of Kluyveromyces marxianus: 598 reactions and 282 genes (part 1 of 4).

1. 2-dehydropantoate 2-reductase, EC 1.1.1.169
   2-dehydropantoate + H+ + NADPH → (R)-pantoate + NADP(+)  (cytoplasm)
   Genes: PAN5 [W0T8X9_KLUMD]

2. pantothenate synthase, EC 6.3.2.1
   (R)-pantoate + ATP + beta-alanine → (R)-pantothenate + AMP + diphosphate + H+  (cytoplasm)
   Genes: PAN6 [YIL145C]

3. aldehyde dehydrogenase (acetaldehyde, NADP), EC 1.2.1.4
   acetaldehyde + H2O + NADP(+) → acetate + 2 H+ + NADPH  (cytoplasm)
   Genes: ALD6 [YPL061W]

4. acetyl-CoA synthetase, EC 6.2.1.1
   acetate + ATP + CoA → acetyl-CoA + AMP + diphosphate  (cytoplasm)
   Genes: ACS1 [W0T8F1_KLUMD] or ACS2 [YLR153C]

5. 2-isopropylmalate synthase, EC 2.3.3.13
   3-methyl-2-oxobutanoate + acetyl-CoA + H2O → 2-isopropylmalate + CoA + H+  (cytoplasm)
   Genes: LEU4 [W0TE03_KLUMD] or LEU9 [YOR108W]

6. 2-isopropylmalate hydratase, EC 4.2.1.33
   2-isopropylmaleic acid + H2O ⇌ 2-isopropylmalate  (cytoplasm)
   Genes: LEU1 [W0TCR6_KLUMD]

7. acetyl-CoA C-acetyltransferase, EC 2.3.1.9
   2 acetyl-CoA ⇌ acetoacetyl-CoA + CoA  (cytoplasm)
   Genes: ERG10 [W0THR7_KLUMD]

8. hydroxymethylglutaryl CoA synthase, EC 2.3.3.10
   acetoacetyl-CoA + acetyl-CoA + H2O → 3-hydroxy-3-methylglutaryl-CoA + CoA + H+  (cytoplasm)
   Genes: ERG13 [W0TFZ8_KLUMD]

9. hydroxymethylglutaryl CoA reductase, EC 1.1.1.34
   3-hydroxy-3-methylglutaryl-CoA + 2 H+ + 2 NADPH → (R)-mevalonate + CoA + 2 NADP(+)  (cytoplasm)
   Genes: HMG2 [YLR450W] or HMG1 [W0TEE1_KLUMD]

10. mevalonate kinase (atp), EC 2.7.1.36
   (R)-mevalonate + ATP → (R)-5-phosphomevalonic acid + ADP + H+  (cytoplasm)
   Genes: ERG12 [W0T9Z2_KLUMD]

11. phosphomevalonate kinase, EC 2.7.4.2
   (R)-5-phosphomevalonic acid + ATP → (R)-5-diphosphomevalonic acid + ADP  (cytoplasm)
   Genes: ERG8 [W0T3G4_KLUMD]

12. mevalonate pyrophoshate decarboxylase, EC 4.1.1.33
   (R)-5-diphosphomevalonic acid + ATP → ADP + CO2 + isopentenyl diphosphate + phosphate  (cytoplasm)
   Genes: MVD1 [W0T9D3_KLUMD]

13. dimethylallyltranstransferase, EC 2.5.1.1, 2.5.1.10
   isopentenyl diphosphate + prenyl diphosphate(3-) → diphosphate + geranyl diphosphate  (cytoplasm)
   Genes: ERG20 [W0T5C0_KLUMD]

14. geranyltranstransferase, EC 2.5.1.1, 2.5.1.10
   geranyl diphosphate + isopentenyl diphosphate → farnesyl diphosphate + diphosphate  (cytoplasm)
   Genes: ERG20 [W0T5C0_KLUMD]

15. farnesyltranstransferase, EC 2.5.1.-, 2.5.1.1, 2.5.1.10, 2.5.1.29
   farnesyl diphosphate + isopentenyl diphosphate → geranylgeranyl diphosphate + diphosphate  (cytoplasm)
   Genes: BTS1 [W0T8G7_KLUMD]

16. squalene synthase, EC 2.5.1.21
   2 farnesyl diphosphate + H+ + NADPH → 2 diphosphate + NADP(+) + squalene  (cytoplasm)
   Genes: ERG9 [W0T6X1_KLUMD]

17. aldehyde dehydrogenase (indole-3-acetaldehyde, NADP), EC 1.2.1.4
   H2O + indol-3-ylacetaldehyde + NADP(+) → 2 H+ + indole-3-acetate + NADPH  (cytoplasm)
   Genes: ALD6 [YPL061W]

18. glucose 6-phosphate dehydrogenase, EC 1.1.1.49
   D-glucose 6-phosphate + NADP(+) → 6-O-phosphono-D-glucono-1,5-lactone + H+ + NADPH  (cytoplasm)
   Genes: ZWF1 [W0TCY6_KLUMD]

19. 6-phosphogluconolactonase, EC 3.1.1.31
   6-O-phosphono-D-glucono-1,5-lactone + H2O → 6-phospho-D-gluconate + H+  (cytoplasm)
   Genes: SOL4 [W0T4I6_KLUMD] or SOL3 [YHR163W]

20. phosphogluconate dehydrogenase, EC 1.1.1.44
   6-phospho-D-gluconate + NADP(+) → CO2 + D-ribulose 5-phosphate + NADPH  (cytoplasm)
   Genes: GND2 [W0T3V9_KLUMD] or GND1 [YHR183W]

21. 3,4-dihydroxy-2-butanone-4-phosphate synthase, EC 4.1.99.12
   D-ribulose 5-phosphate → 2-hydroxy-3-oxobutyl phosphate + formate + H+  (cytoplasm)
   Genes: RIB3 [W0TFQ0_KLUMD]

22. riboflavin synthase, EC 2.5.1.78
   2-hydroxy-3-oxobutyl phosphate + 5-amino-6-(D-ribitylamino)uracil → 6,7-dimethyl-8-(1-D-ribityl)lumazine + 2 H2O + phosphate  (cytoplasm)
   Genes: RIB4 [W0T644_KLUMD]

23. riboflavin synthase, EC 2.5.1.9
   2 6,7-dimethyl-8-(1-D-ribityl)lumazine → 5-amino-6-(D-ribitylamino)uracil + riboflavin  (cytoplasm)
   Genes: RIB5 [W0TE72_KLUMD]

24. ribose-5-phosphate isomerase, EC 5.3.1.6
   D-ribulose 5-phosphate ⇌ ribose-5-phosphate  (cytoplasm)
   Genes: RKI1 [W0TFW7_KLUMD]

25. phosphopentomutase, EC 5.4.2.2, 5.4.2.7
   alpha-D-ribose 1-phosphate(2-) ⇌ ribose-5-phosphate  (cytoplasm)
   Genes: PGM1 [W0TBD3_KLUMD] or PGM2 [YMR105C] or PRM15 [W0TFF9_KLUMD]

26. phosphoribosylpyrophosphate synthetase, EC 2.7.6.1
   ATP + ribose-5-phosphate → AMP + H+ + PRPP  (cytoplasm)
   Genes: (PRS1 [W0TBZ0_KLUMD] and PRS2 [YER099C]) or (PRS1 [W0TBZ0_KLUMD] and PRS3 [W0TFK5_KLUMD]) or (PRS1 [W0TBZ0_KLUMD] and PRS4 [W0TG97_KLUMD]) or (PRS2 [YER099C] and PRS5 [W0T453_KLUMD]) or (PRS4 [W0TG97_KLUMD] and PRS5 [W0T453_KLUMD])

27. anthranilate phosphoribosyltransferase, EC 2.4.2.18
   anthranilate + PRPP → diphosphate + N-(5-phospho-beta-D-ribosyl)anthranilate  (cytoplasm)
   Genes: TRP4 [W0T5M3_KLUMD]

28. phosphoribosylanthranilate isomerase, EC 5.3.1.24
   N-(5-phospho-beta-D-ribosyl)anthranilate → 1-(2-carboxyphenylamino)-1-deoxy-D-ribulose 5-phosphate  (cytoplasm)
   Genes: TRP1 [W0TF44_KLUMD]

29. indole-3-glycerol-phosphate synthase, EC 4.1.1.48, 4.1.3.27
   1-(2-carboxyphenylamino)-1-deoxy-D-ribulose 5-phosphate + H+ → 1-C-(indol-3-yl)glycerol 3-phosphate + CO2 + H2O  (cytoplasm)
   Genes: TRP3 [W0TB78_KLUMD]

30. tryptophan synthase (indoleglycerol phosphate), EC 4.2.1.20
   1-C-(indol-3-yl)glycerol 3-phosphate + L-serine → glyceraldehyde 3-phosphate + H2O + L-tryptophan  (cytoplasm)
   Genes: TRP5 [W0T8T6_KLUMD]

31. fructose-bisphosphate aldolase, EC 4.1.2.13
   D-fructose 1,6-bisphosphate ⇌ dihydroxyacetone phosphate + glyceraldehyde 3-phosphate  (cytoplasm)
   Genes: FBA1 [W0T9W3_KLUMD]

32. D-fructose 1-phosphate D-glyceraldehyde-3-phosphate-lyase, EC 4.1.2.13
   D-fructose 1-phosphate ⇌ D-glyceraldehyde + dihydroxyacetone phosphate  (cytoplasm)
   Genes: FBA1 [W0T9W3_KLUMD]

33. glycerol-3-phosphate dehydrogenase (NAD), EC 1.1.1.8
   dihydroxyacetone phosphate + H+ + NADH → glycerol 3-phosphate + NAD  (cytoplasm)
   Genes: GPD1 [YDL022W] or GPD2 [W0T4T5_KLUMD]

34. sedoheptulose 1,7-bisphosphate D-glyceraldehyde-3-phosphate-lyase, EC 4.1.2.13
   sedoheptulose 1,7-bisphosphate ⇌ D-erythrose 4-phosphate + dihydroxyacetone phosphate  (cytoplasm)
   Genes: FBA1 [W0T9W3_KLUMD]

35. 3-deoxy-D-arabino-heptulosonate 7-phosphate synthetase, EC 2.5.1.54
   D-erythrose 4-phosphate + H2O + phosphoenolpyruvate → 7-phospho-2-dehydro-3-deoxy-D-arabino-heptonic acid + phosphate  (cytoplasm)
   Genes: ARO3 [W0TBD2_KLUMD]

36. 3-dehydroquinate synthase, EC 1.1.1.25, 2.5.1.19, 2.7.1.71, 4.2.1.10, 4.2.3.4
   7-phospho-2-dehydro-3-deoxy-D-arabino-heptonic acid → 3-dehydroquinate + phosphate  (cytoplasm)
   Genes: ARO1 [W0T9T0_KLUMD]

37. 3-dehydroquinate dehydratase, EC 1.1.1.25, 2.5.1.19, 2.7.1.71, 4.2.1.10, 4.2.3.4
   3-dehydroquinate → 3-dehydroshikimate + H2O  (cytoplasm)
   Genes: ARO1 [W0T9T0_KLUMD]

38. shikimate dehydrogenase, EC 1.1.1.25, 2.5.1.19, 2.7.1.71, 4.2.1.10, 4.2.3.4
   3-dehydroshikimate + H+ + NADPH → NADP(+) + shikimate  (cytoplasm)
   Genes: ARO1 [W0T9T0_KLUMD]

39. isocitrate dehydrogenase (NADP), EC 1.1.1.42
   isocitrate + NADP(+) ⇌ 2-oxoglutarate + CO2 + NADPH  (cytoplasm)
   Genes: IDP2 [YLR174W]

40. 2-aminoadipate transaminase, EC 2.6.1.39, 2.6.1.57, 2.6.1.7
   2-oxoadipic acid + L-glutamate ⇌ 2-oxoglutarate + L-2-aminoadipate  (cytoplasm)
   Genes: YER152C [W0T9X1_KLUMD] or ARO8 [W0T517_KLUMD] or BNA3 [W0TD28_KLUMD]

41. aspartate transaminase, EC 2.6.1.1
   2-oxoglutarate + L-aspartate ⇌ L-glutamate + oxaloacetate  (cytoplasm)
   Genes: AAT2 [W0T8Z5_KLUMD] or AAT1 [W0T718_KLUMD]

42. glutamate decarboxylase, EC 4.1.1.15
   H+ + L-glutamate → CO2 + gamma-aminobutyrate  (cytoplasm)
   Genes: GAD1 [W0TAN7_KLUMD]

43. glutamyl-tRNA synthetase, EC 6.1.1.17
   ATP + L-glutamate + tRNA(Glu) → AMP + diphosphate + Glu-tRNA(Glu)  (cytoplasm)
   Genes: GUS1 [W0TD23_KLUMD]

44. histidinol-phosphate transaminase, EC 2.6.1.9
   3-(imidazol-4-yl)-2-oxopropyl dihydrogen phosphate + L-glutamate → 2-oxoglutarate + L-histidinol phosphate  (cytoplasm)
   Genes: HIS5 [W0TI35_KLUMD]

45. glutamate synthase (NADH2), EC 1.4.1.14
   2-oxoglutarate + H+ + L-glutamine + NADH → 2 L-glutamate + NAD  (cytoplasm)
   Genes: GLT1 [W0TD39_KLUMD]

46. isoleucine transaminase, EC 2.6.1.42
   2-oxoglutarate + L-isoleucine ⇌ (S)-3-methyl-2-oxopentanoate + L-glutamate  (cytoplasm)
   Genes: BAT2 [YJR148W]

47. 3-methyl-2-oxopentanoate decarboxylase, EC 4.1.1.-, 4.1.1.1, 4.1.1.43, 4.1.1.74
   (S)-3-methyl-2-oxopentanoate + H+ → 2-methylbutanal + CO2  (cytoplasm)
   Genes: THI3 [W0TEZ4_KLUMD] or PDC6 [YGR087C] or PDC1 [YLR044C] or PDC5 [YLR134W]

48. aldehyde dehydrogenase (2-methylbutanol, NAD), EC 1.1.1.-, 1.1.1.1, 1.1.1.284
   2-methylbutanal + H+ + NADH → 2-methylbutanol + NAD  (cytoplasm)
   Genes: ADH5 [YBR145W] or SFA1 [W0TFU0_KLUMD] or ADH1 [YOL086C]

49. aldehyde dehydrogenase (2-methylbutanol, NADP), EC 1.1.1.-, 1.1.1.2
   2-methylbutanal + H+ + NADPH → 2-methylbutanol + NADP(+)  (cytoplasm)
   Genes: ADH7 [W0TGY9_KLUMD] or YPR1 [YDR368W] or ADH6 [YMR318C]

50. prephenate dehydrogenase (NADP), EC 1.3.1.13
   NADP(+) + prephenate → 3-(4-hydroxyphenyl)pyruvate + CO2 + NADPH  (cytoplasm)
   Genes: TYR1 [W0T6M2_KLUMD]

51. tyrosine transaminase, EC 2.6.1.39, 2.6.1.57
   3-(4-hydroxyphenyl)pyruvate + L-glutamate ⇌ 2-oxoglutarate + L-tyrosine  (cytoplasm)
   Genes: ARO8 [W0T517_KLUMD]

52. L-erythro-4-hydroxyglutamate:2-oxoglutarate aminotransferase, EC 2.6.1.1
   2-oxoglutarate + erythro-4-hydroxy-L-glutamic acid → 4-hydroxy-2-oxoglutarate + L-glutamate  (cytoplasm)
   Genes: AAT2 [W0T8Z5_KLUMD]

53. leucine transaminase, EC 2.6.1.42
   2-oxoglutarate + L-leucine ⇌ 4-methyl-2-oxopentanoate + L-glutamate  (cytoplasm)
   Genes: BAT2 [YJR148W]

54. 4-methyl-2-oxopentanoate decarboxylase, EC 4.1.1.-
   4-methyl-2-oxopentanoate + H+ → 3-methylbutanal + CO2  (cytoplasm)
   Genes: THI3 [W0TEZ4_KLUMD]

55. aldehyde dehydrogenase (isoamyl alcohol, NAD), EC 1.1.1.-, 1.1.1.1, 1.1.1.284
   3-methylbutanal + H+ + NADH → isoamylol + NAD  (cytoplasm)
   Genes: ADH5 [YBR145W] or SFA1 [W0TFU0_KLUMD] or ADH1 [YOL086C]

56. aldehyde dehydrogenase (isoamyl alcohol, NADP), EC 1.1.1.2
   3-methylbutanal + H+ + NADPH → isoamylol + NADP(+)  (cytoplasm)
   Genes: ADH7 [W0TGY9_KLUMD] or ADH6 [YMR318C]

57. phenylalanine transaminase, EC 2.6.1.39, 2.6.1.57
   2-oxoglutarate + L-phenylalanine ⇌ keto-phenylpyruvate + L-glutamate  (cytoplasm)
   Genes: ARO8 [W0T517_KLUMD]

58. phenylalanine transaminase, EC 2.6.1.57, 2.6.1.7
   L-phenylalanine + pyruvate ⇌ keto-phenylpyruvate + L-alanine  (cytoplasm)
   Genes: ARO9 [W0THV6_KLUMD]

59. tryptophan transaminase, EC 2.6.1.57, 2.6.1.7
   keto-phenylpyruvate + L-tryptophan → indole-3-pyruvate + L-phenylalanine  (cytoplasm)
   Genes: ARO9 [W0THV6_KLUMD]

60. indole-3-pyruvate decarboxylase, EC 4.1.1.-, 4.1.1.1, 4.1.1.43, 4.1.1.74
   H+ + indole-3-pyruvate → CO2 + indol-3-ylacetaldehyde  (cytoplasm)
   Genes: PDC6 [YGR087C] or PDC1 [YLR044C] or PDC5 [YLR134W]

61. aldehyde dehydrogenase (tryptophol, NAD), EC 1.1.1.-, 1.1.1.1, 1.1.1.284
   H+ + indol-3-ylacetaldehyde + NADH → NAD + tryptophol  (cytoplasm)
   Genes: ADH5 [YBR145W] or SFA1 [W0TFU0_KLUMD] or ADH1 [YOL086C]

62. alanine glyoxylate aminotransferase, EC 2.6.1.44
   glyoxylate + L-alanine → L-glycine + pyruvate  (cytoplasm)
   Genes: AGX1 [W0T562_KLUMD]

63. glycine hydroxymethyltransferase, EC 2.1.2.1
   L-serine + THF ⇌ 5,10-methylenetetrahydrofolate + H2O + L-glycine  (cytoplasm)
   Genes: SHM2 [YLR058C]

64. phosphoribosylglycinamidine synthetase, EC 6.3.3.1, 6.3.4.13
   5-phosphoribosylamine + ATP + L-glycine → 5-phospho-ribosyl-glycineamide + ADP + H+ + phosphate  (cytoplasm)
   Genes: ADE5,7 [W0T8P1_KLUMD]

65. glycinamide ribotide transformylase, EC 2.1.2.2
   10-formyl-THF + 5-phospho-ribosyl-glycineamide → 5'-phosphoribosyl-N-formylglycineamide + H+ + THF  (cytoplasm)
   Genes: ADE8 [W0T966_KLUMD]

66. 5'-phosphoribosylformyl glycinamidine synthetase, EC 6.3.5.3
   5'-phosphoribosyl-N-formylglycineamide + ATP + H2O + L-glutamine → 5'-phosphoribosyl-N-formylglycineamidine + ADP + H+ + L-glutamate + phosphate  (cytoplasm)
   Genes: ADE6 [W0TBC7_KLUMD]

67. phopshoribosylaminoimidazole synthetase, EC 6.3.3.1, 6.3.4.13
   5'-phosphoribosyl-N-formylglycineamidine + ATP → 5'-phosphoribosyl-5-aminoimidazole + ADP + 2 H+ + phosphate  (cytoplasm)
   Genes: ADE5,7 [W0T8P1_KLUMD]

68. phosphoribosylaminoimidazole-carboxylase, EC 4.1.1.21
   5'-phosphoribosyl-5-aminoimidazole + ATP + CO2 + H2O → ADP + H+ + phosphate + phosphoribosyl-carboxy-aminoimidazole  (cytoplasm)
   Genes: ADE2 [W0T8A8_KLUMD]

69. phosphoribosyl amino imidazolesuccinocarbozamide synthetase, EC 6.3.2.6
   ATP + L-aspartate + phosphoribosyl-carboxy-aminoimidazole → 5'-phosphoribosyl-4-(N-succinocarboxamide)-5-aminoimidazole + ADP + H+ + phosphate  (cytoplasm)
   Genes: ADE1 [W0T4U6_KLUMD]

70. adenylosuccinate lyase (AICAR), EC 4.3.2.2
   5'-phosphoribosyl-4-(N-succinocarboxamide)-5-aminoimidazole → AICAR + fumarate  (cytoplasm)
   Genes: ADE13 [W0T7J6_KLUMD]

71. phosphoribosylaminoimidazolecarboxamide formyltransferase, EC 2.1.2.3, 3.5.4.10
   10-formyl-THF + AICAR ⇌ phosphoribosyl-formamido-carboxamide + THF  (cytoplasm)
   Genes: ADE16 [YLR028C] or ADE17 [W0T9L0_KLUMD]

72. inosine monophosphate cyclohydrolase, EC 2.1.2.3, 3.5.4.10
   phosphoribosyl-formamido-carboxamide ⇌ H2O + IMP  (cytoplasm)
   Genes: ADE16 [YLR028C] or ADE17 [W0T9L0_KLUMD]

73. IMP dehydrogenase, EC 1.1.1.205
   H2O + IMP + NAD → H+ + NADH + xanthosine-5-phosphate  (cytoplasm)
   Genes: IMD2 [YHR216W] or IMD3 [YLR432W] or IMD4 [W0TCU5_KLUMD]

74. adenylosuccinate lyase, EC 4.3.2.2
   adenylo-succinate ⇌ AMP + fumarate  (cytoplasm)
   Genes: ADE13 [W0T7J6_KLUMD]

75. argininosuccinate lyase, EC 4.3.2.1
   (N(omega)-L-arginino)succinic acid ⇌ fumarate + L-arginine  (cytoplasm)
   Genes: ARG4 [YHR018C]

76. fumarase, cytoplasmic, EC 4.2.1.2
   fumarate + H2O ⇌ (S)-malate  (cytoplasm)
   Genes: FUM1 [W0TJM6_KLUMD]

77. malate dehydrogenase, cytoplasmic, EC 1.1.1.37
   (S)-malate + NAD ⇌ H+ + NADH + oxaloacetate  (cytoplasm)
   Genes: MDH2 [W0TAI6_KLUMD]

78. phosphoenolpyruvate carboxykinase, EC 4.1.1.49
   ATP + oxaloacetate → ADP + CO2 + phosphoenolpyruvate  (cytoplasm)
   Genes: PCK1 [W0TD31_KLUMD]

79. 3-phosphoshikimate 1-carboxyvinyltransferase, EC 1.1.1.25, 2.5.1.19, 2.7.1.71, 4.2.1.10, 4.2.3.4
   3-phosphoshikimic acid + phosphoenolpyruvate → 5-O-(1-carboxyvinyl)-3-phosphoshikimic acid + phosphate  (cytoplasm)
   Genes: ARO1 [W0T9T0_KLUMD]

80. chorismate synthase, EC 4.2.3.5
   5-O-(1-carboxyvinyl)-3-phosphoshikimic acid → chorismate + phosphate  (cytoplasm)
   Genes: ARO2 [W0TGD1_KLUMD]

81. anthranilate synthase, EC 4.1.3.27
   chorismate + L-glutamine → anthranilate + H+ + L-glutamate + pyruvate  (cytoplasm)
   Genes: TRP2 [W0TGZ5_KLUMD] and TRP3 [W0TB78_KLUMD]

82. saccharopine dehydrogenase (NADP, L-glutamate forming), EC 1.5.1.10
   H+ + L-allysine + L-glutamate + NADPH → H2O + L-saccharopine + NADP(+)  (cytoplasm)
   Genes: LYS9 [W0T9F4_KLUMD]

83. saccharopine dehydrogenase (NAD, L-lysine forming), EC 1.5.1.7
   H2O + L-saccharopine + NAD → 2-oxoglutarate + H+ + L-lysine + NADH  (cytoplasm)
   Genes: LYS1 [W0T9U4_KLUMD]

84. ornithine transaminase, EC 2.6.1.13
   2-oxoglutarate + ornithine → L-glutamate + L-glutamic 5-semialdehyde  (cytoplasm)
   Genes: CAR2 [W0TDF9_KLUMD]

85. valine transaminase, EC 2.6.1.42
   2-oxoglutarate + L-valine ⇌ 3-methyl-2-oxobutanoate + L-glutamate  (cytoplasm)
   Genes: BAT2 [YJR148W]

86. 3-methyl-2-oxobutanoate decarboxylase, EC 4.1.1.-, 4.1.1.1, 4.1.1.43, 4.1.1.74
   3-methyl-2-oxobutanoate + H+ → CO2 + isobutyraldehyde  (cytoplasm)
   Genes: PDC6 [YGR087C] or PDC1 [YLR044C] or PDC5 [YLR134W]

87. aldehyde dehydrogenase (isobutyl alcohol, NAD), EC 1.1.1.-, 1.1.1.1, 1.1.1.284
   H+ + isobutyraldehyde + NADH → isobutanol + NAD  (cytoplasm)
   Genes: ADH5 [YBR145W] or SFA1 [W0TFU0_KLUMD] or ADH1 [YOL086C]

88. aldehyde dehydrogenase (isobutyl alcohol, NADP), EC 1.1.1.2
   H+ + isobutyraldehyde + NADPH → isobutanol + NADP(+)  (cytoplasm)
   Genes: ADH7 [W0TGY9_KLUMD] or ADH6 [YMR318C]

89. tryptophan transaminase, EC 2.6.1.39, 2.6.1.57
   2-oxoglutarate + L-tryptophan → indole-3-pyruvate + L-glutamate  (cytoplasm)
   Genes: ARO8 [W0T517_KLUMD]

90. pyruvate decarboxylase, EC 4.1.1.-, 4.1.1.1, 4.1.1.43, 4.1.1.74
   H+ + pyruvate → acetaldehyde + CO2  (cytoplasm)
   Genes: PDC6 [YGR087C] or PDC1 [YLR044C] or PDC5 [YLR134W]

91. acetaldehyde condensation, EC 4.1.1.-, 4.1.1.1, 4.1.1.43, 4.1.1.74
   2 acetaldehyde → (R)-acetoin  (cytoplasm)
   Genes: PDC6 [YGR087C] or PDC1 [YLR044C] or PDC5 [YLR134W]

92. pyruvate decarboxylase (acetoin-forming), EC 4.1.1.-, 4.1.1.1, 4.1.1.43, 4.1.1.74
   acetaldehyde + H+ + pyruvate → (R)-acetoin + CO2  (cytoplasm)
   Genes: PDC6 [YGR087C] or PDC1 [YLR044C] or PDC5 [YLR134W]

93. alcohol dehydrogenase, (acetaldehyde to ethanol), EC 1.1.1.1
   acetaldehyde + H+ + NADH → ethanol + NAD  (cytoplasm)
   Genes: ADH5 [YBR145W] or ADH1 [YOL086C]

94. alcohol dehydrogenase (ethanol to acetaldehyde), EC 1.1.1.1
   ethanol + NAD → acetaldehyde + H+ + NADH  (cytoplasm)
   Genes: ADH2 [YMR303C]

95. acetaldehyde dehydrogenase, EC 1.2.1.3
   acetaldehyde + H2O + NAD → acetate + H+ + NADH  (cytoplasm)
   Genes: HFD1 [W0T710_KLUMD] or ALD2 [W0T8I5_KLUMD] or ALD5 [W0TCX8_KLUMD] or ALD4 [YOR374W]

96. tyrosine transaminase, EC 2.6.1.57, 2.6.1.7
   3-(4-hydroxyphenyl)pyruvate + L-alanine ⇌ L-tyrosine + pyruvate  (cytoplasm)
   Genes: ARO9 [W0THV6_KLUMD]

97. chorismate mutase, EC 5.4.99.5
   chorismate → prephenate  (cytoplasm)
   Genes: ARO7 [W0THU4_KLUMD]

98. prephenate dehydratase, EC 4.2.1.51
   H+ + prephenate → CO2 + H2O + keto-phenylpyruvate  (cytoplasm)
   Genes: PHA2 [W0TF75_KLUMD]

99. enolase, EC 4.2.1.11
   2-phospho-D-glyceric acid ⇌ H2O + phosphoenolpyruvate  (cytoplasm)
   Genes: ERR2 [W0T7K9_KLUMD] or ENO1 [YGR254W] or ENO2 [YHR174W] or ERR3 [YMR323W] or ERR1 [YOR393W]

100. pyruvate kinase, EC 2.7.1.40
   ADP + H+ + phosphoenolpyruvate → ATP + pyruvate  (cytoplasm)
   Genes: CDC19 [YAL038W] or PYK2 [W0TDT2_KLUMD]

101. arginase, EC 3.5.3.1
   H2O + L-arginine → ornithine + urea  (cytoplasm)
   Genes: CAR1 [W0TCC3_KLUMD]

102. ornithine carbamoyltransferase, EC 2.1.3.3
   carbamoyl phosphate + ornithine → H+ + L-citrulline + phosphate  (cytoplasm)
   Genes: ARG3 [W0T8T9_KLUMD]

103. argininosuccinate synthase, EC 6.3.4.5
   ATP + L-aspartate + L-citrulline ⇌ (N(omega)-L-arginino)succinic acid + AMP + diphosphate + H+  (cytoplasm)
   Genes: ARG1 [W0T2L5_KLUMD]

104. ornithine decarboxylase, EC 4.1.1.17
   H+ + ornithine → CO2 + putrescine  (cytoplasm)
   Genes: SPE1 [W0TA90_KLUMD]

105. histidinol-phosphatase, EC 3.1.3.15
   H2O + L-histidinol phosphate → L-histidinol + phosphate  (cytoplasm)
   Genes: HIS2 [W0T4S5_KLUMD]

106. histidinol dehydrogenase, EC 1.1.1.23, 3.5.4.19, 3.6.1.31
   H2O + L-histidinol + 2 NAD → 3 H+ + L-histidine + 2 NADH  (cytoplasm)
   Genes: HIS4 [W0T4D6_KLUMD]

107. L-aminoadipate-semialdehyde dehydrogenase (NADPH), EC 1.2.1.31, 1.2.1.95, 2.7.8.7
   ATP + H+ + L-2-aminoadipate + NADPH → AMP + diphosphate + L-allysine + NADP(+)  (cytoplasm)
   Genes: LYS2 [W0TGV0_KLUMD] and LYS5 [W0THY2_KLUMD]

108. shikimate kinase, EC 1.1.1.25, 2.5.1.19, 2.7.1.71, 4.2.1.10, 4.2.3.4
   ATP + shikimate → 3-phosphoshikimic acid + ADP + H+  (cytoplasm)
   Genes: ARO1 [W0T9T0_KLUMD]

109. transaldolase, EC 2.2.1.2
   glyceraldehyde 3-phosphate + sedoheptulose 7-phosphate ⇌ D-erythrose 4-phosphate + D-fructose 6-phosphate  (cytoplasm)
   Genes: NQM1 [YGR043C] or TAL1 [W0TCV6_KLUMD]

110. transketolase 2, EC 2.2.1.1
   D-erythrose 4-phosphate + D-xylulose 5-phosphate ⇌ D-fructose 6-phosphate + glyceraldehyde 3-phosphate  (cytoplasm)
   Genes: TKL2 [W0THR5_KLUMD] or TKL1 [YPR074C]

111. glucose-6-phosphate isomerase, EC 5.3.1.9
   D-glucose 6-phosphate ⇌ D-fructose 6-phosphate  (cytoplasm)
   Genes: PGI1 [W0T4R5_KLUMD]

112. mannose-6-phosphate isomerase, EC 5.3.1.8
   D-mannose 6-phosphate ⇌ D-fructose 6-phosphate  (cytoplasm)
   Genes: PMI40 [W0TDA2_KLUMD]

113. phosphofructokinase, EC 2.7.1.11
   ATP + D-fructose 6-phosphate → ADP + D-fructose 1,6-bisphosphate + H+  (cytoplasm)
   Genes: PFK2 [YMR205C] or (PFK1 [W0T4J4_KLUMD] and PFK2 [YMR205C])

114. fructose-bisphosphatase, EC 3.1.3.11
   D-fructose 1,6-bisphosphate + H2O → D-fructose 6-phosphate + phosphate  (cytoplasm)
   Genes: FBP1 [W0TF96_KLUMD]

115. glyceraldehyde-3-phosphate dehydrogenase, EC 1.2.1.12
   glyceraldehyde 3-phosphate + NAD + phosphate ⇌ 1,3-bisphospho-D-glycerate + H+ + NADH  (cytoplasm)
   Genes: TDH3 [YGR192C] or TDH1 [YJL052W] or TDH2 [W0TG93_KLUMD]

116. diphosphoglyceromutase, EC 5.4.2.11
   1,3-bisphospho-D-glycerate ⇌ 2,3-bisphospho-D-glyceric acid + H+  (cytoplasm)
   Genes: GPM1 [W0T6W1_KLUMD]

117. phosphoglycerate kinase, EC 2.7.2.3
   1,3-bisphospho-D-glycerate + ADP ⇌ 3-phosphonato-D-glycerate(3-) + ATP  (cytoplasm)
   Genes: PGK1 [W0T3H5_KLUMD]

118. phosphoglycerate mutase, EC 5.4.2.11
   3-phosphonato-D-glycerate(3-) ⇌ 2-phospho-D-glyceric acid  (cytoplasm)
   Genes: YOR283W [W0T550_KLUMD] or GPM1 [W0T6W1_KLUMD]

119. transketolase 1, EC 2.2.1.1
   D-xylulose 5-phosphate + ribose-5-phosphate ⇌ glyceraldehyde 3-phosphate + sedoheptulose 7-phosphate  (cytoplasm)
   Genes: TKL2 [W0THR5_KLUMD] or TKL1 [YPR074C]

120. triose-phosphate isomerase, EC 5.3.1.1
   dihydroxyacetone phosphate ⇌ glyceraldehyde 3-phosphate  (cytoplasm)
   Genes: TPI1 [W0TDE9_KLUMD]

121. phosphofructokinase (s7p), EC 2.7.1.11
   ATP + sedoheptulose 7-phosphate → ADP + H+ + sedoheptulose 1,7-bisphosphate  (cytoplasm)
   Genes: PFK2 [YMR205C] or (PFK1 [W0T4J4_KLUMD] and PFK2 [YMR205C])

122. sedoheptulose bisphosphatase, EC 3.1.3.37
   sedoheptulose 1,7-bisphosphate → phosphate + sedoheptulose 7-phosphate  (cytoplasm)
   Genes: SHB17 [W0TD95_KLUMD]

123. ATP phosphoribosyltransferase, EC 2.4.2.17
   ATP + PRPP → 5-phosphoribosyl-ATP + diphosphate  (cytoplasm)
   Genes: HIS1 [W0T9R9_KLUMD]

124. phosphoribosyl-ATP pyrophosphatase, EC 1.1.1.23, 3.5.4.19, 3.6.1.31
   5-phosphoribosyl-ATP + H2O → 1-(5-phosphoribosyl)-5'-AMP + diphosphate + H+  (cytoplasm)
   Genes: HIS4 [W0T4D6_KLUMD]

125. phosphoribosyl-AMP cyclohydrolase, EC 1.1.1.23, 3.5.4.19, 3.6.1.31
   1-(5-phosphoribosyl)-5'-AMP + H2O → 1-(5-phospho-D-ribosyl)-5-[(5-phospho-D-ribosylamino)methylideneamino]imidazole-4-carboxamide  (cytoplasm)
   Genes: HIS4 [W0T4D6_KLUMD]

126. 1-(5-phosphoribosyl)-5-[(5-phosphoribosylamino)methylideneamino)imidazole-4-carboxamide isomerase, EC 5.3.1.16
   1-(5-phospho-D-ribosyl)-5-[(5-phospho-D-ribosylamino)methylideneamino]imidazole-4-carboxamide → 5-[(5-phospho-1-deoxy-D-ribulos-1-ylamino)methylideneamino]-1-(5-phospho-D-ribosyl)imidazole-4-carboxamide  (cytoplasm)
   Genes: HIS6 [W0TE83_KLUMD]

127. Imidazole-glycerol-3-phosphate synthase, EC 2.4.2.-, 4.1.3.-
   5-[(5-phospho-1-deoxy-D-ribulos-1-ylamino)methylideneamino]-1-(5-phospho-D-ribosyl)imidazole-4-carboxamide + L-glutamine → AICAR + D-erythro-1-(imidazol-4-yl)glycerol 3-phosphate + H+ + L-glutamate  (cytoplasm)
   Genes: HIS7 [W0T7V7_KLUMD]

128. imidazoleglycerol-phosphate dehydratase, EC 4.2.1.19
   D-erythro-1-(imidazol-4-yl)glycerol 3-phosphate → 3-(imidazol-4-yl)-2-oxopropyl dihydrogen phosphate + H2O  (cytoplasm)
   Genes: HIS3 [W0TAM2_KLUMD]

129. guanine phosphoribosyltransferase, EC 2.4.2.8
   guanine + PRPP → diphosphate + GMP  (cytoplasm)
   Genes: HPT1 [W0T541_KLUMD]

130. hypoxanthine phosphoribosyltransferase (Hypoxanthine), EC 2.4.2.8
   hypoxanthine + PRPP → diphosphate + IMP  (cytoplasm)
   Genes: HPT1 [W0T541_KLUMD]

131. phosphoribosylpyrophosphate amidotransferase, EC 2.4.2.14
   H2O + L-glutamine + PRPP → 5-phosphoribosylamine + diphosphate + L-glutamate  (cytoplasm)
   Genes: ADE4 [W0T3E2_KLUMD]

132. ribulose 5-phosphate 3-epimerase, EC 5.1.3.1
   D-ribulose 5-phosphate ⇌ D-xylulose 5-phosphate  (cytoplasm)
   Genes: RPE1 [W0TD99_KLUMD]

133. isopentenyl-diphosphate D-isomerase, EC 5.3.3.2
   isopentenyl diphosphate ⇌ prenyl diphosphate(3-)  (cytoplasm)
   Genes: IDI1 [W0TB79_KLUMD]

134. mevalonate kinase (ctp), EC 2.7.1.36
   (R)-mevalonate + CTP → (R)-5-phosphomevalonic acid + CDP + H+  (cytoplasm)
   Genes: ERG12 [W0T9Z2_KLUMD]

135. nucleoside diphosphate kinase, EC 2.7.4.6
   ATP + CDP → ADP + CTP  (cytoplasm)
   Genes: YNK1 [W0T4F5_KLUMD]

136. mevalonate kinase (gtp), EC 2.7.1.36
   (R)-mevalonate + GTP → (R)-5-phosphomevalonic acid + GDP + H+  (cytoplasm)
   Genes: ERG12 [W0T9Z2_KLUMD]

137. mevalonate kinase (UTP), EC 2.7.1.36
   (R)-mevalonate + UTP → (R)-5-phosphomevalonic acid + H+ + UDP  (cytoplasm)
   Genes: ERG12 [W0T9Z2_KLUMD]

138. acetyl-CoA carboxylase, reaction, EC 6.3.4.14
   acetyl-CoA + ATP + bicarbonate → ADP + H+ + malonyl-CoA + phosphate  (cytoplasm)
   Genes: BPL1 [W0TEP9_KLUMD] and ACC1 [W0TEH6_KLUMD]

139. malate synthase, EC 2.3.3.9
   acetyl-CoA + glyoxylate + H2O → (S)-malate + CoA + H+  (cytoplasm)
   Genes: DAL7 [YIR031C] or MLS1 [W0THE4_KLUMD]

140. 2-deoxy-D-arabino-heptulosonate 7-phosphate synthetase, EC 2.5.1.54
   D-erythrose 4-phosphate + H2O + phosphoenolpyruvate → 7-phospho-2-dehydro-3-deoxy-D-arabino-heptonic acid + phosphate  (mitochondrion)
   Genes: ARO3 [W0TBD2_KLUMD]

141. 2-hexaprenyl-6-methoxyphenol monooxygenase, EC 1.14.13.-, 2.1.1.114, 2.1.1.201, 2.1.1.64, 2.7.-.-
   2-hexaprenyl-6-methoxyphenol + oxygen → 2-hexaprenyl-6-methoxy-1,4-benzoquinone + H2O  (mitochondrion)
   Genes: COQ4 [W0TGJ8_KLUMD] and COQ8 [W0TEV1_KLUMD] and COQ6 [W0T2F2_KLUMD] and COQ9 [W0TD47_KLUMD] and COQ5 [W0T570_KLUMD] and COQ3 [W0T302_KLUMD] and CAT5 [W0T8B8_KLUMD]

142. 2-hexaprenyl-6-methoxy-1,4-benzoquinone methyltransferase, EC 1.14.13.-, 2.1.1.114, 2.1.1.201, 2.1.1.64, 2.7.-.-
   2-hexaprenyl-6-methoxy-1,4-benzoquinone + S-adenosyl-L-methionine → 2-hexaprenyl-6-methoxy-3-methyl-1,4-benzoquinone + H+ + S-adenosyl-L-homocysteine  (mitochondrion)
   Genes: COQ4 [W0TGJ8_KLUMD] and COQ8 [W0TEV1_KLUMD] and COQ6 [W0T2F2_KLUMD] and COQ9 [W0TD47_KLUMD] and COQ5 [W0T570_KLUMD] and COQ3 [W0T302_KLUMD] and CAT5 [W0T8B8_KLUMD]

143. quinone oxidoreductase, EC 1.14.13.-, 2.1.1.114, 2.1.1.201, 2.1.1.64, 2.7.-.-
   2-hexaprenyl-6-methoxy-3-methyl-1,4-benzoquinone + H+ + NADH + oxygen → 2-hexaprenyl-5-hydroxy-6-methoxy-3-methyl-1,4-benzoquinone + H2O + NAD  (mitochondrion)
   Genes: COQ4 [W0TGJ8_KLUMD] and COQ8 [W0TEV1_KLUMD] and COQ6 [W0T2F2_KLUMD] and COQ9 [W0TD47_KLUMD] and COQ5 [W0T570_KLUMD] and COQ3 [W0T302_KLUMD] and CAT5 [W0T8B8_KLUMD]

144. hexaprenyldihydroxybenzoate methyltransferase, EC 1.14.13.-, 2.1.1.114, 2.1.1.201, 2.1.1.64, 2.7.-.-
   2-hexaprenyl-5-hydroxy-6-methoxy-3-methyl-1,4-benzoquinone + H+ + S-adenosyl-L-methionine → S-adenosyl-L-homocysteine + ubiquinol-6  (mitochondrion)
   Genes: COQ4 [W0TGJ8_KLUMD] and COQ8 [W0TEV1_KLUMD] and COQ6 [W0T2F2_KLUMD] and COQ9 [W0TD47_KLUMD] and COQ5 [W0T570_KLUMD] and COQ3 [W0T302_KLUMD] and CAT5 [W0T8B8_KLUMD]

145. 2-oxo-4-methyl-3-carboxypentanoate decarboxylation, EC 2.6.1.42
   (2S)-2-isopropyl-3-oxosuccinate + H+ → 4-methyl-2-oxopentanoate + CO2  (mitochondrion)
   Genes: BAT1 [W0T5N8_KLUMD]

146. leucine transaminase, EC 2.6.1.42
   2-oxoglutarate + L-leucine ⇌ 4-methyl-2-oxopentanoate + L-glutamate  (mitochondrion)
   Genes: BAT1 [W0T5N8_KLUMD]

147. acteylornithine transaminase, EC 2.6.1.11
   2-acetamido-5-oxopentanoate + L-glutamate → 2-oxoglutarate + N(2)-acetyl-L-ornithine  (mitochondrion)
   Genes: ARG8 [W0TIQ0_KLUMD]

148. isoleucine transaminase, EC 2.6.1.42
   2-oxoglutarate + L-isoleucine ⇌ (S)-3-methyl-2-oxopentanoate + L-glutamate  (mitochondrion)
   Genes: BAT1 [W0T5N8_KLUMD]

149. aspartate transaminase, EC 2.6.1.1
   L-glutamate + oxaloacetate → 2-oxoglutarate + L-aspartate  (mitochondrion)
   Genes: AAT1 [W0T718_KLUMD]

150. L-erythro-4-hydroxyglutamate:2-oxoglutarate aminotransferase, EC 2.6.1.1
   2-oxoglutarate + erythro-4-hydroxy-L-glutamic acid → 4-hydroxy-2-oxoglutarate + L-glutamate  (mitochondrion)
   Genes: AAT1 [W0T718_KLUMD]

151. glutamyl-tRNA synthetase, EC 6.1.1.17
   ATP + L-glutamate + tRNA(Glu) → AMP + diphosphate + Glu-tRNA(Glu)  (mitochondrion)
   Genes: MSE1 [W0T9R1_KLUMD]

152. N-acteylglutamate synthase, EC 2.3.1.1, 2.3.1.35
   acetyl-CoA + L-glutamate ⇌ CoA + H+ + N-acetyl-L-glutamate  (mitochondrion)
   Genes: ARG2 [W0T778_KLUMD] or ARG7 [W0TCW7_KLUMD]

153. acetylglutamate kinase, EC 1.2.1.38, 2.7.2.8
   ATP + N-acetyl-L-glutamate → ADP + N-acetyl-L-gamma-glutamyl phosphate  (mitochondrion)
   Genes: ARG5,6 [W0TG27_KLUMD]

154. N-acetyl-g-glutamyl-phosphate reductase, EC 1.2.1.38, 2.7.2.8
   H+ + N-acetyl-L-gamma-glutamyl phosphate + NADPH → 2-acetamido-5-oxopentanoate + NADP(+) + phosphate  (mitochondrion)
   Genes: ARG5,6 [W0TG27_KLUMD]

155. aldehyde dehydrogenase (acetylaldehyde, NADP), EC 1.2.1.5
   acetaldehyde + H2O + NADP(+) → acetate + 2 H+ + NADPH  (mitochondrion)
   Genes: ALD5 [W0TCX8_KLUMD] or ALD4 [YOR374W]

156. acetyl-CoA synthetase, EC 6.2.1.1
   acetate + ATP + CoA → acetyl-CoA + AMP + diphosphate  (mitochondrion)
   Genes: ACS1 [W0T8F1_KLUMD]

157. 2-isopropylmalate synthase, EC 2.3.3.13
   3-methyl-2-oxobutanoate + acetyl-CoA + H2O → 2-isopropylmalate + CoA + H+  (mitochondrion)
   Genes: LEU4 [W0TE03_KLUMD]

158. acetyl-CoA C-acetyltransferase, EC 2.3.1.9
   2 acetyl-CoA ⇌ acetoacetyl-CoA + CoA  (mitochondrion)
   Genes: ERG10 [W0THR7_KLUMD]

159. hydroxymethylglutaryl CoA synthase, EC 2.3.3.10
   acetoacetyl-CoA + acetyl-CoA + H2O → 3-hydroxy-3-methylglutaryl-CoA + CoA + H+  (mitochondrion)
   Genes: ERG13 [W0TFZ8_KLUMD]

160. acetyl-Coa carboxylase, EC 6.3.4.14, 6.4.1.2
   acetyl-CoA + ATP + bicarbonate → ADP + H+ + malonyl-CoA + phosphate  (mitochondrion)
   Genes: HFA1 [YMR207C]

161. citrate synthase, EC 2.3.3.1
   acetyl-CoA + H2O + oxaloacetate → citrate + CoA + H+  (mitochondrion)
   Genes: CIT1 [W0T673_KLUMD] or CIT3 [W0TFA8_KLUMD]

162. citrate to cis-aconitate(3-), EC 4.2.1.3
   citrate ⇌ cis-aconitate + H2O  (mitochondrion)
   Genes: ACO1 [YLR304C]

163. cis-aconitate(3-) to isocitrate, EC 4.2.1.3
   cis-aconitate + H2O ⇌ isocitrate  (mitochondrion)
   Genes: ACO1 [YLR304C]

164. isocitrate dehydrogenase (NAD+), EC 1.1.1.41
   isocitrate + NAD → 2-oxoglutarate + CO2 + NADH  (mitochondrion)
   Genes: IDH1 [W0TGG7_KLUMD] and IDH2 [W0T7K3_KLUMD]

165. oxoglutarate dehydrogenase (lipoamide), EC 1.2.4.2, 1.8.1.4, 2.3.1.61
   2-oxoglutarate + H+ + lipoamide → CO2 + S(8)-succinyldihydrolipoamide  (mitochondrion)
   Genes: KGD2 [W0TBX1_KLUMD] and LPD1 [W0TFW6_KLUMD] and KGD1 [W0TDY2_KLUMD]

166. oxoglutarate dehydrogenase (dihydrolipoamide S-succinyltransferase), EC 1.2.4.2, 1.8.1.4, 2.3.1.61
   CoA + S(8)-succinyldihydrolipoamide → dihydrolipoamide + succinyl-CoA  (mitochondrion)
   Genes: KGD2 [W0TBX1_KLUMD] and LPD1 [W0TFW6_KLUMD] and KGD1 [W0TDY2_KLUMD]

Subsystem: Biosynthesis of secondary metabolites